# C5-Branched dibasic acid metabolism - Thermogutta terrifontis
KEGG pathway ttf00660
Organism: Thermogutta terrifontis (Prokaryotes > Bacteria > Planctomycetota > Thermogutta)
The steps and any description are KEGG's general ones. This genome's genes are matched to them by orthology.
Class: Metabolism > Carbohydrate metabolism

[Isoleucine biosynthesis, pyruvate => 2-oxobutanoate (module M00535, partly present)]
1. Pyruvate => (R)-2-Methylmalate. Reaction R07399. No gene is listed for this step.
2. (R)-2-Methylmalate <=> 2-Methylmaleate. (R)-2-Methylmalate <=> 2-Methylmaleate + H2O (R03896, EC 4.2.1.35). Catalysed by 3-isopropylmalate/(R)-2-methylmalate dehydratase large subunit: THTE_2511; 3-isopropylmalate/(R)-2-methylmalate dehydratase small subunit: THTE_2510.
3. 2-Methylmaleate <=> D-erythro-3-Methylmalate. 2-Methylmaleate + H2O <=> D-erythro-3-Methylmalate (R03898, EC 4.2.1.35). Catalysed by 3-isopropylmalate/(R)-2-methylmalate dehydratase large subunit: THTE_2511; 3-isopropylmalate/(R)-2-methylmalate dehydratase small subunit: THTE_2510.
4. D-erythro-3-Methylmalate <=> 2-Oxobutanoate. 2-Oxobutanoate + CO2 + NADH + H+ <=> D-erythro-3-Methylmalate + NAD+ (R00994, EC 1.1.1.85). Catalysed by 3-isopropylmalate dehydrogenase: THTE_4037.

[Further reactions]
- Pyruvate => (S)-2-Acetolactate. (S)-2-Acetolactate + CO2 <=> 2 Pyruvate (R00226, EC 2.2.1.6). Catalysed by acetolactate synthase I/II/III large subunit: THTE_1918; acetolactate synthase I/III small subunit: THTE_0295.
- Itaconate <=> Itaconyl-CoA. ATP + Itaconate + CoA <=> ADP + Orthophosphate + Itaconyl-CoA (R02404, EC 6.2.1.5). Catalysed by succinyl-CoA synthetase alpha subunit: THTE_3900; succinyl-CoA synthetase beta subunit: THTE_3898.
